# Glycolysis / Gluconeogenesis - Geodermatophilus sp. DSM 44513
KEGG pathway geod00010
Organism: Geodermatophilus sp. DSM 44513
Genes are placed on KEGG's reference pathway by orthology. The organism may not use every step.
Only part of this genome's gene assignments is listed here.
Class: Metabolism > Carbohydrate metabolism

## Reactions
- Phosphoenolpyruvate => Pyruvate. ATP + Pyruvate <=> ADP + Phosphoenolpyruvate (R00200, EC 2.7.1.40). Catalysed by pyruvate kinase: pyk (RTG05_09035).
- Enzyme N6-(dihydrolipoyl)lysine <=> Enzyme N6-(lipoyl)lysine. Enzyme N6-(dihydrolipoyl)lysine + NAD+ <=> Enzyme N6-(lipoyl)lysine + NADH + H+ (R07618, EC 1.8.1.4). Catalysed by dihydrolipoyl dehydrogenase: lpdA (RTG05_08335).
- D-Glucose 1-phosphate <=> alpha-D-Glucose 6-phosphate (R00959, EC 5.4.2.2). Catalysed by phosphoglucomutase: pgm (RTG05_21950).
